MapMan bin: Redox homeostasis > ascorbate-based redox regulation
Species: Davidia involucrata
Database: MapMan bin assignment (PLAZA 5.0)
Identifier: 10.5
Parent bin: Redox homeostasis
Child terms with annotated genes: Redox homeostasis > ascorbate-based redox regulation > ascorbate peroxidase (APX) (12); Redox homeostasis > ascorbate-based redox regulation > monodehydroascorbate reductase (MDAR) (4); Redox homeostasis > ascorbate-based redox regulation > dehydroascorbate reductase (DHAR) (2); Redox homeostasis > ascorbate-based redox regulation > glutathione reductase (GR) (4); Redox homeostasis > ascorbate-based redox regulation > cyt-b561 electron shuttle hemoprotein (CYBASC) (8); Redox homeostasis > ascorbate-based redox regulation > ascorbate metabolism (25)

Redox homeostasis > ascorbate-based redox regulation > ascorbate peroxidase (APX) (12):
- Dinv14633
- Dinv14098
- Dinv44803
- Dinv02706
- Dinv32811
- Dinv27294
- Dinv35705
- Dinv04504
- Dinv44802
- Dinv07071
- Dinv40113
- Dinv05618

Redox homeostasis > ascorbate-based redox regulation > monodehydroascorbate reductase (MDAR) (4):
Dinv21232, Dinv31659, Dinv35080, Dinv38902

Redox homeostasis > ascorbate-based redox regulation > dehydroascorbate reductase (DHAR) (2):
- Dinv25956
- Dinv31405

Redox homeostasis > ascorbate-based redox regulation > glutathione reductase (GR) (4):
- Dinv38252
- Dinv22476
- Dinv29582
- Dinv34574

Redox homeostasis > ascorbate-based redox regulation > cyt-b561 electron shuttle hemoprotein (CYBASC) (8):
Dinv05680, Dinv05682, Dinv14375, Dinv14376, Dinv16517, Dinv28444, Dinv33925, Dinv34856

Redox homeostasis > ascorbate-based redox regulation > ascorbate metabolism (25):
Dinv04140 Dinv04141 Dinv04729 Dinv09497 Dinv10027 Dinv13975 Dinv14069 Dinv14244 Dinv14460 Dinv16044 Dinv16260 Dinv18487 Dinv19024 Dinv22241 Dinv28622 Dinv32446 Dinv32640 Dinv34472 Dinv34820 Dinv35561 Dinv40787 Dinv43781 Dinv43783 Dinv43824 Dinv44603
